Glutathione metabolism in Dorcoceras hygrometricum

Class: Sulfur metabolism. Proteins placed by automatic annotation (unreviewed entries).

Member: gamma-glutamyltransferase (EC 2.3.2.2); glutathione gamma-glutamate hydrolase (EC 3.4.19.13). Genes: F511_29971 (A0A2Z7CU67)
  an N-terminal (5-L-glutamyl)-[peptide] + an alpha-amino acid = 5-L-glutamyl amino acid + an N-terminal L-alpha-aminoacyl-[peptide] [RHEA:23904]
  an S-substituted glutathione + H2O = an S-substituted L-cysteinylglycine + L-glutamate [RHEA:59468]
  glutathione + H2O = L-cysteinylglycine + L-glutamate [RHEA:28807]
